Organism: Corynebacterium glyciniphilum AJ 3170. Proteins placed by automatic annotation (unreviewed entries).

Member: gamma-glutamyltransferase (EC 2.3.2.2); glutathione gamma-glutamate hydrolase (EC 3.4.19.13). Genes: ggt (CGLY_01000, X5DHX4)
  an N-terminal (5-L-glutamyl)-[peptide] + an alpha-amino acid = 5-L-glutamyl amino acid + an N-terminal L-alpha-aminoacyl-[peptide] [RHEA:23904]
  an S-substituted glutathione + H2O = an S-substituted L-cysteinylglycine + L-glutamate [RHEA:59468]
  glutathione + H2O = L-cysteinylglycine + L-glutamate [RHEA:28807]

Pathway: glutathione metabolism (sulfur metabolism) in Corynebacterium glyciniphilum AJ 3170.
